Organism: Nocardia gamkensis. Proteins placed by automatic annotation (unreviewed entries).

Member: 5-amino-6-(D-ribitylamino)uracil--L-tyrosine 4-hydroxyphenyl transferase (EC 2.5.1.147); 7,8-didemethyl-8-hydroxy-5-deazariboflavin synthase (EC 4.3.1.32). Genes: HGB38_03555 (A0A7X6R1L3)
  5-amino-6-(D-ribitylamino)uracil + L-tyrosine + S-adenosyl-L-methionine = 5-amino-5-(4-hydroxybenzyl)-6-(D-ribitylimino)-5,6-dihydrouracil + 2-iminoacetate + 5'-deoxyadenosine + L-methionine + H(+) [RHEA:55200]
  5-amino-5-(4-hydroxybenzyl)-6-(D-ribitylimino)-5,6-dihydrouracil + S-adenosyl-L-methionine = 7,8-didemethyl-8-hydroxy-5-deazariboflavin + 5'-deoxyadenosine + L-methionine + NH4(+) + H(+) [RHEA:55204]

Pathway: coenzyme F0 biosynthesis (cofactor biosynthesis) in Nocardia gamkensis.
